EMBL GEMs Alkalispirochaeta alkalica DSM 8900: Reactions with no subsystem
Organism: Alkalispirochaeta alkalica DSM 8900
14 reactions and 12 genes.

- H+ + NADH + Ammonium + Pyruvate → L-Alanine + H2O + NAD+ in the cytosol. L-alanine dehydrogenase (EC 1.4.1.1), encoded by WP_018525097.1.
- 0.000215957 10-Formyltetrahydrofolate + 0.497466 L-Alanine + 0.000215957 S-Adenosyl-L-methionine + 0.286451 L-Arginine + 0.233442 L-Asparagine + 0.233442 L-Aspartate + 52.4155 ATP + 0.00504062 Calcium + 0.00504062 Chloride + 0.000557809 CoA + 9.68419e-05 Co2+ + 0.129292 CTP + 0.000686609 Cu2+ + 0.0886878 L-Cysteine + 0.0253397 DATP + 0.0261638 DCTP + 0.0261638 DGTP + 0.0253397 DTTP + 0.000215957 FAD + 0.00650293 Fe2+ + 0.00756142 Fe3+ + 0.254849 L-Glutamine + 0.254849 L-Glutamate + 0.59329 Glycine + 0.208303 GTP + 47.0666 H2O + 0.0917461 L-Histidine + 0.281354 L-Isoleucine + 0.189029 Potassium + 0.436303 L-Leucine + 0.332324 L-Lysine + 0.148832 L-Methionine + 0.00840103 Magnesium + 0.000215957 5,10-Methylenetetrahydrofolate + 0.000669178 Mn2+ + 9.68419e-05 Menaquinol 8 + 0.00177318 NAD+ + 0.000432883 NADP+ + 0.179414 L-Phenylalanine + 0.214074 L-Proline + 0.000215957 Pyridoxal 5'-phosphate + 0.000215957 Riboflavin + 0.208977 L-Serine + 0.004201 Sulfate + 0.000215957 5,6,7,8-Tetrahydrofolate + 0.000215957 Thiamine diphosphate + 0.245675 L-Threonine + 0.0550478 L-Tryptophan + 0.133541 L-Tyrosine + 0.0968419 Undecaprenyl-diphospho-N-acetylmuramoyl-(N-acetylglucosamine)-L-ala-D-glu-meso-2,6-diaminopimeloyl-D-ala-D-ala + 0.139553 UTP + 0.409798 L-Valine + 0.000330231 Zinc → 52.2462 ADP + 52.2462 H+ + 52.242 Phosphate + 0.749462 Diphosphate in the cytosol. Biomass reaction, no gene assigned.
- NAD+ + 1-Propanol ⇌ H+ + NADH + Propanal in the cytosol. Alcohol dehydrogenase (propanol) (EC 1.1.1.202), encoded by WP_083914869.1.
- 2-Hydroxyhepta-2-4-dienedioate ⇌ 2-Oxohept-3-ene-1,7-dioate in the cytosol. 2-hydroxyhepta-2,4-diene-1,7-dioate isomerase, no gene assigned.
- 5-Formamido-1-(5-phospho-D-ribosyl)imidazole-4-carboxamide → H2O + IMP in the cytosol. IMP cyclohydrolase (EC 3.5.4.10), encoded by WP_026244885.1.
- H+ + NADH + O2 → Hydrogen peroxide + NAD+ in the cytosol. NADH oxidase (EC 1.6.3.3), encoded by WP_018526889.1 and WP_040588019.1.
- 3-Phospho-D-glyceroyl phosphate + ADP ⇌ 3-Phospho-D-glycerate + ATP in the cytosol. Phosphoglycerate kinase, encoded by WP_026244887.1.
- 3-Phospho-D-glycerate ⇌ D-Glycerate 2-phosphate in the cytosol. Phosphoglycerate mutase (EC 5.4.2.12), encoded by WP_018527549.1.
- 2 Reduced glutathione + S-Sulfo-L-cysteine ⇌ L-Cysteine + Oxidized glutathione + H+ + Sulfite in the cytosol. SCYSSL, no gene assigned.
- L-Glutamate + N-Succinyl-2-L-amino-6-oxoheptanedioate → 2-Oxoglutarate + N-Succinyl-LL-2,6-diaminoheptanedioate in the cytosol. Succinyldiaminopimelate transaminase (EC 2.6.1.17), encoded by WP_018527128.1.
- H+ + NADH + 2 NADP+ + Ferredoxin (reduced form 4:2) → NAD+ + 2 NADPH + Ferredoxin (oxidized form 4:2) in the cytosol. Ferredoxin : nadp reductase, encoded by WP_018526717.1.
- CoA + Pyruvate + Ferredoxin (oxidized form 4:2) ⇌ Acetyl-CoA + CO2 + H+ + Ferredoxin (reduced form 4:2) in the cytosol. Pyruvate synthase, encoded by WP_018525461.1.
- Acetoacetyl-CoA + Acetyl-CoA + H2O → CoA + H+ + Hydroxymethylglutaryl CoA in the cytosol. Hydroxymethylglutaryl CoA synthase (ir) (EC 2.3.3.10), encoded by WP_018525807.1.
- 2 H+ + 2 NADPH + Hydroxymethylglutaryl CoA → CoA + 2 NADP+ + R Mevalonate in the cytosol. Hydroxymethylglutaryl CoA reductase (ir) (EC 1.1.1.34), encoded by WP_018525809.1.

Genes: WP_018525097.1, WP_083914869.1, WP_018526717.1, WP_018525809.1, WP_018525807.1, WP_026244885.1, WP_018526889.1, WP_040588019.1, WP_026244887.1, WP_018527549.1, WP_018525461.1, WP_018527128.1